Organism: Glycine max
Source: MapMan bin assignment (PLAZA 5.0)

E2 conjugating enzyme variant component (1):
COP10

Regulator component (3):
LOC100801685, LOC100790158, Glyma.13G043200

MapMan bin: Protein homeostasis > ubiquitin-proteasome system > ubiquitin-fold protein conjugation > Cullin-based ubiquitylation complexes > CUL4-DDB1 E3 ubiquitin ligase complexes > COP10-DET1 module
Identifier: 19.2.2.8.3.3
Parent bin: Protein homeostasis > ubiquitin-proteasome system > ubiquitin-fold protein conjugation > Cullin-based ubiquitylation complexes > CUL4-DDB1 E3 ubiquitin ligase complexes
Child terms with annotated genes: Protein homeostasis > ubiquitin-proteasome system > ubiquitin-fold protein conjugation > Cullin-based ubiquitylation complexes > CUL4-DDB1 E3 ubiquitin ligase complexes > COP10-DET1 module > E2 conjugating enzyme variant component COP10 (1); Protein homeostasis > ubiquitin-proteasome system > ubiquitin-fold protein conjugation > Cullin-based ubiquitylation complexes > CUL4-DDB1 E3 ubiquitin ligase complexes > COP10-DET1 module > regulator component DET1 (3)
